Organism: Loigolactobacillus backii TMW 1.1989, genome GCF_001663675.1 (Bacilli); 3 of 4 orthologous groups of one pathway present.

- SerA, Phosphoglycerate dehydrogenase (COG0111; EC 1.1.1.95): AYR53_RS00005 (WP_068222921.1, 396 aa), AYR53_RS05180 (WP_068225665.1, 315 aa)
  (2R)-3-phosphoglycerate + NAD(+) = 3-phosphooxypyruvate + NADH + H(+)
- SerC, Phosphoserine aminotransferase (COG1932; EC 2.6.1.52): AYR53_RS00010 (WP_068222919.1, 357 aa)
  (1) O-phospho-L-serine + 2-oxoglutarate = 3-phosphooxypyruvate + L-glutamate. (2) 4-(phosphooxy)-L-threonine + 2-oxoglutarate = (R)-3-hydroxy-2-oxo-4-phosphooxybutanoate + L-glutamate
- GlyA, Glycine/serine hydroxymethyltransferase (COG0112; EC 2.1.2.1): AYR53_RS10845 (WP_068280328.1, 417 aa)
  (6R)-5,10-methylene-5,6,7,8-tetrahydrofolate + glycine + H2O = (6S)-5,6,7,8-tetrahydrofolate + L-serine
Not found in this genome: SerB (COG0560)

Pathway or system: Serine biosynthesis.
